Organism: Desulfocicer vacuolatum DSM 3385. Proteins placed by automatic annotation (unreviewed entries).

Sub-pathway: phosphatidylethanolamine from CDP-diacylglycerol
Step 2 of 2: phosphatidylserine decarboxylase (EC 4.1.1.65). Genes: psd (SAMN02746065_102200, A0A1W1ZCR6)
  a 1,2-diacyl-sn-glycero-3-phospho-L-serine + H(+) = a 1,2-diacyl-sn-glycero-3-phosphoethanolamine + CO2 [RHEA:20828]

Pathway: phosphatidylethanolamine biosynthesis (phospholipid metabolism) in Desulfocicer vacuolatum DSM 3385.
